Organism: Vibrio comitans NBRC 102076. Proteins placed by automatic annotation (unreviewed entries).

Sub-pathway: 7,8-diaminononanoate from 8-amino-7-oxononanoate (SAM route)
Step 1 of 1: adenosylmethionine--8-amino-7-oxononanoate transaminase (EC 2.6.1.62). Genes: bioA (VCO01S_30450, A0A4Y3IRW2)
  (8S)-8-amino-7-oxononanoate + S-adenosyl-L-methionine = S-adenosyl-4-methylsulfanyl-2-oxobutanoate + (7R,8S)-7,8-diammoniononanoate [RHEA:16861]

Sub-pathway: biotin from 7,8-diaminononanoate
Step 1 of 2: dethiobiotin synthase (EC 6.3.3.3). Genes: bioD (VCO01S_30490, A0A4Y3IR82)
  (7R,8S)-7,8-diammoniononanoate + CO2 + ATP = (4R,5S)-dethiobiotin + ADP + phosphate + 3 H(+) [RHEA:15805]
Step 2 of 2: biotin synthase (EC 2.8.1.6). Genes: bioB (VCO01S_30460, A0A4Y3IQT6)
  (4R,5S)-dethiobiotin + (sulfur carrier)-SH + 2 reduced [2Fe-2S]-[ferredoxin] + 2 S-adenosyl-L-methionine = (sulfur carrier)-H + biotin + 2 5'-deoxyadenosine + 2 L-methionine + 2 oxidized [2Fe-2S]-[ferredoxin] [RHEA:22060]

Not placed at a step:
Member: malonyl-[acyl-carrier protein] O-methyltransferase (EC 2.1.1.197). Genes: bioC (VCO01S_30480, A0A4Y3IS37)
  malonyl-[ACP] + S-adenosyl-L-methionine = malonyl-[ACP] methyl ester + S-adenosyl-L-homocysteine [RHEA:17105]
Member: 8-amino-7-oxononanoate synthase (EC 2.3.1.47). Genes: bioF (VCO01S_30470, A0A4Y3ISL3)
  6-carboxyhexanoyl-[ACP] + L-alanine + H(+) = (8S)-8-amino-7-oxononanoate + holo-[ACP] + CO2 [RHEA:42288]
Member: pimeloyl-[acyl-carrier protein] methyl ester esterase (EC 3.1.1.85). Genes: bioH (VCO01S_25620, A0A4Y3IPD8)
  6-carboxyhexanoyl-[ACP] methyl ester + H2O = 6-carboxyhexanoyl-[ACP] + methanol + H(+) [RHEA:42700]

Pathway: biotin biosynthesis (cofactor biosynthesis) in Vibrio comitans NBRC 102076.
